A KEGG organism pathway
Organism: Thermomonas carbonis (Prokaryotes > Bacteria > other Gammaproteobacteria > Thermomonas)
Projected from a reference pathway through KEGG orthologs, so not all of it need apply to this organism.

## Reactions
  L-Glutamate => L-Glutamyl 5-phosphate. ATP + L-Glutamate <=> ADP + L-Glutamyl 5-phosphate (R00239, EC 2.7.2.11). Catalysed by glutamate 5-kinase: proB (H9L16_14815).
  L-Glutamyl 5-phosphate => L-Glutamate 5-semialdehyde. L-Glutamate 5-semialdehyde + Orthophosphate + NADP+ <=> L-Glutamyl 5-phosphate + NADPH + H+ (R03313, EC 1.2.1.41). Catalysed by glutamate-5-semialdehyde dehydrogenase: H9L16_14810.

This pathway is Carbapenem biosynthesis - Thermomonas carbonis.
KEGG pathway tcn00332
Class: Metabolism > Biosynthesis of other secondary metabolites

Carbapenems are broad-spectrum beta-lactam antibiotics, which are often considered as the antibiotics of last resort. A naturally occurring carbapenem, thienamycin, was first discovered in Streptomyces cattleya. This diagram shows how a simple carbapenem, carbapenem-3-carboxylate, is synthesized from malonyl-CoA and pyrroline-5-carboxylate. For structurally complex carbapenems, such as thienamycin, olivanic acid, epi-thienamycin and carbapenems of the OA-6129 group, uncertainty remains about the mechanism and timing for the inversion of the C-5 carbapenam bridgehead, the desaturation of the C-2/C-3 bond and the attachment of the C-2 and C-6 side chains.
